(S)-allantoin degradation in Lentzea xinjiangensis

Class: Nitrogen metabolism. Proteins placed by automatic annotation (unreviewed entries).

Sub-pathway: (S)-ureidoglycolate from allantoate (aminidohydrolase route)
Step 1 of 1: allantoicase (EC 3.5.3.4). Genes: alc (SAMN05216188_112223, A0A1H9Q561)
  allantoate + H2O = (S)-ureidoglycolate + urea [RHEA:11016]
